# Amino acid metabolism > degradation > arginine > urease accessory protein activities > urease accessory protein (ureD)

Organism: Lotus japonicus
Source: MapMan bin assignment (PLAZA 5.0)

Genes assigned to this bin (2):
- Lj6g0025800
- Lj6g0012918

Identifier: 4.2.1.3.1
Parent bin: Amino acid metabolism > degradation > arginine > urease accessory protein activities
